Organism: Herpetosiphon aurantiacus DSM 785, genome GCA_000018565.1 (Chloroflexota); 3 of 3 orthologous groups of one pathway present.

- LipA, Lipoate synthase (COG0320; EC 2.8.1.8): Haur_0183 (ABX02835.1, 306 aa), Haur_0893 (ABX03541.1, 298 aa)
  [[Fe-S] cluster scaffold protein carrying a second [4Fe-4S](2+) cluster] + N(6)-octanoyl-L-lysyl-[protein] + 2 oxidized [2Fe-2S]-[ferredoxin] + 2 S-adenosyl-L-methionine + 4 H(+) = [[Fe-S] cluster scaffold protein] + N(6)-[(R)-dihydrolipoyl]-L-lysyl-[protein] + 4 Fe(3+) + 2 hydrogen sulfide + 2 5'-deoxyadenosine + 2 L-methionine + 2 reduced [2Fe-2S]-[ferredoxin]
- LipB, Lipoate-protein ligase B (COG0321; EC 2.3.1.181): Haur_0454 (ABX03105.1, 224 aa)
  octanoyl-[ACP] + L-lysyl-[protein] = N(6)-octanoyl-L-lysyl-[protein] + holo-[ACP] + H(+)
- LplA, Lipoate-protein ligase A (COG0095; EC 6.3.1.20): Haur_2867 (ABX05505.1, 261 aa)
  L-lysyl-[lipoyl-carrier protein] + (R)-lipoate + ATP = N(6)-[(R)-lipoyl]-L-lysyl-[lipoyl-carrier protein] + AMP + diphosphate + H(+)

Pathway or system: Lipoate biosynthesis.
